Naphthalene degradation - Companilactobacillus farciminis
KEGG pathway lfm00626
Organism: Companilactobacillus farciminis (Prokaryotes > Bacteria > Bacilli > Companilactobacillus)
Projected from a reference pathway through KEGG orthologs, so not all of it need apply to this organism.
Class: Metabolism > Xenobiotics biodegradation and metabolism

Reactions
1-Hydroxymethylnaphthalene => 1-Naphthaldehyde. 1-Hydroxymethylnaphthalene + NAD+ <=> 1-Naphthaldehyde + NADH + H+ (R06917, EC 1.1.1.1). Catalysed by acetaldehyde dehydrogenase / alcohol dehydrogenase: LF20184_08965.
(2-Naphthyl)methanol => 2-Naphthaldehyde. (2-Naphthyl)methanol + NAD+ <=> 2-Naphthaldehyde + NADH + H+ (R06927, EC 1.1.1.1). Catalysed by acetaldehyde dehydrogenase / alcohol dehydrogenase: LF20184_08965.

Compounds on the reference map, across all species
Catechol; Succinyl-CoA; 2,5-Dihydroxybenzoate; Salicylate; Naphthalene; (2-Naphthyl)methanol; 2,3-Dihydroxytoluene; Naphthalene-1,2-diol; 1-Hydroxy-2-naphthoate; cis-1,2-Dihydronaphthalene-1,2-diol; Salicylaldehyde; trans-o-Hydroxybenzylidenepyruvate; 2-Hydroxychromene-2-carboxylate; 4-Methylcatechol; 1-Methylnaphthalene; cis-1,2-Dihydroxy-1,2-dihydro-8-methylnaphthalene; 1,2-Dihydroxy-8-methylnaphthalene; 2-Hydroxy-8-methylchromene-2-carboxylate; 2-Hydroxy-3-methylbenzalpyruvate; 3-Methylsalicylaldehyde; 3-Methylsalicylate; 1-Hydroxymethylnaphthalene; 1-Naphthaldehyde; 1-Naphthoic acid; cis-1,2-Dihydroxy-1,2-dihydro-8-carboxynaphthalene; 1,2-Dihydroxy-8-carboxynaphthalene; 2-Carboxy-2-hydroxy-8-carboxychromene; 2-Hydroxy-3-carboxybenzalpyruvate; 3-Formylsalicylic acid; 2-Hydroxyisophthalic acid; 2-Methylnaphthalene; 2-Naphthaldehyde; 4-Formylsalicylic acid; 2-Naphthoic acid; cis-1,2-Dihydroxy-1,2-dihydro-7-methylnaphthalene; 4-Methylsalicylate; cis-1,2-Dihydroxy-1,2-dihydro-7-hydroxymethylnaphthalene; 1,2-Dihydroxy-7-hydroxymethylnaphthalene; 2-Hydroxy-7-hydroxymethylchromene-2-carboxylate; 2-Hydroxy-4-hydroxymethylbenzalpyruvate; 4-Hydroxymethylsalicylaldehyde; 4-Hydroxymethylsalicylate; 4-Hydroxymethylcatechol; 5,6,7,8-Tetrahydro-2-naphthoic acid; cis-2-Carboxycyclohexyl-acetic acid; Decahydro-2-naphthoic acid; Tetralin; 2-Naphtylmethylsuccinic acid; Naphthyl-2-methyl-succinyl-CoA; Naphthyl-2-methylene-succinyl-CoA; Naphthyl-2-hydroxymethyl-succinyl CoA; Naphthyl-2-oxomethyl-succinyl-CoA; 2-Naphthoyl-CoA; 1,6-Naphthalenedisulfonic acid; 2,6-Naphthalenedisulfonic acid; 1,2-Dihydroxynaphthalene-6-sulfonate; (Z)-4-(2-Hydroxy-5-sulfonatophenyl)-2-oxo-3-butenoate; 5-Sulfosalicylate; 1-Naphthalenesulfonic acid; 2-Naphthalenesulfonic acid

Related pathways
Tyrosine metabolism; Benzoate degradation; Xylene degradation
